A KEGG organism pathway
Organism: Ruminococcus albus (Prokaryotes > Bacteria > Clostridia > Ruminococcus)
The steps and any description are KEGG's general ones. This genome's genes are matched to them by orthology.
Only part of this genome's gene assignments is listed here.

[Interactions and regulation (reference wiring, genes placed by orthology)]
* Oxygen activates Rumal_1505 [ciaH].
* Rumal_1594 [luxS] is linked to R-THMF (relation type not given).

[Genes]
* Rumal_0299: Mannan endo-1,4-beta-mannosidase [K01218; EC 3.2.1.78]
* Rumal_0327: Mannan endo-1,4-beta-mannosidase [K01218; EC 3.2.1.78]
* Rumal_0484: Mannan endo-1,4-beta-mannosidase [K01218; EC 3.2.1.78]
* Rumal_0863: Mannan endo-1,4-beta-mannosidase [K01218; EC 3.2.1.78]
* Rumal_1363: glycoside hydrolase family 5 [K01218; EC 3.2.1.78]
* Rumal_1368: Mannan endo-1,4-beta-mannosidase [K01218; EC 3.2.1.78]
* Rumal_2064: Mannan endo-1,4-beta-mannosidase [K01218; EC 3.2.1.78]
* Rumal_2599: glycoside hydrolase family 5 [K01218; EC 3.2.1.78]
* Rumal_3152: glycoside hydrolase family protein [K01218; EC 3.2.1.78]
* Rumal_1717: anthranilate synthase component I [K01657; EC 4.1.3.27]
* Rumal_1159: AMP-dependent synthetase and ligase [K01897; EC 6.2.1.3]
* Rumal_2742: AMP-dependent synthetase and ligase [K01897; EC 6.2.1.3]
* Rumal_0017: preprotein translocase, SecA subunit [K03070; EC 7.4.2.8]
* Rumal_0569: preprotein translocase, SecG subunit [K03075]
* Rumal_0417: signal recognition particle protein [K03106; EC 3.6.5.4]
* Rumal_1594: quorum-sensing autoinducer 2 (AI-2), LuxS [K07173; EC 4.4.1.21]
* Rumal_1618: riboflavin biosynthesis protein RibD [K11752; EC 3.5.4.26, 1.1.1.193]
* Rumal_0396: glycosyl transferase family 2 [K12990; EC 2.4.1.-]
* Rumal_1505: integral membrane sensor signal transduction histidine kinase [K14982; EC 2.7.13.3]

Name of this pathway: Quorum sensing - Ruminococcus albus
KEGG pathway ral02024
Class: Cellular Processes > Cellular community - prokaryotes
